Organism: Solanum tuberosum
Source: MapMan bin assignment (PLAZA 5.0)

CDC48-NPL4-UFD1 chaperone complex (11):
LOC102577706, LOC102584989, LOC102588443, LOC102589113, LOC102593678, LOC102597683, LOC102600114, LOC102600837, LOC102601939, LOC102604311, PGSC0003DMG400006034

Subgroup 2 (18):
LOC102604588, LOC102595360, LOC102588776, LOC102588312, LOC102605351, LOC102579737, LOC102580055, LOC102583670, LOC102583193, LOC102592394, LOC102591449, PGSC0003DMG400019450, PGSC0003DMG400024190, PGSC0003DMG400017491, LOC102603745, LOC102594700, LOC102593467, LOC102593740

Subgroup 3 (2):
- LOC102580015 (outer envelope protein 80, chloroplastic)
- LOC102601282 (mitochondrial ubiquitin ligase activator of NFKB 1)

Lipid (2):
- LOC102594636 (plant UBX domain-containing protein 10-like)
- LOC102579123 (plant UBX domain-containing protein 10-like)

Inner nuclear (2):
- LOC102583198 (plant UBX domain-containing protein 4)
- LOC102603772 (plant UBX domain-containing protein 4-like)

MapMan bin: Protein homeostasis > ubiquitin-proteasome system > membrane-associated protein degradation
Identifier: 19.2.4
Parent bin: Protein homeostasis > ubiquitin-proteasome system
Child terms with annotated genes: Protein homeostasis > ubiquitin-proteasome system > membrane-associated protein degradation > CDC48-NPL4-UFD1 chaperone complex (11); Protein homeostasis > ubiquitin-proteasome system > membrane-associated protein degradation > ER-associated protein degradation (ERAD) (18); Protein homeostasis > ubiquitin-proteasome system > membrane-associated protein degradation > chloroplast-associated protein degradation (CHLORAD) (2); Protein homeostasis > ubiquitin-proteasome system > membrane-associated protein degradation > lipid droplet-associated protein degradation (LDAD) (2); Protein homeostasis > ubiquitin-proteasome system > membrane-associated protein degradation > inner nuclear membrane-associated protein degradation (INMAD) (2)
